A KEGG organism pathway
Organism: Pseudomonas imrae (Prokaryotes > Bacteria > other Gammaproteobacteria > Pseudomonas)
Projected from a reference pathway through KEGG orthologs, so not all of it need apply to this organism.
Only part of this genome's gene assignments is listed here.

[Genes]
  metH (OQ460_11630): 5-methyltetrahydrofolate--homocysteine methyltransferase [K00548; EC 2.1.1.13]

The pathway described above: Cobalamin transport and metabolism - Pseudomonas imrae
KEGG pathway pim04980
Class: Organismal Systems > Digestive system
